A KEGG organism pathway
Organism: Corynebacterium wankanglinii (Prokaryotes > Bacteria > Actinomycetota > Corynebacterium)
Genes are placed on KEGG's reference pathway by orthology. The organism may not use every step.

## Reactions
* 2-Oxo-2,3-dihydrofuran-5-acetate => 3-Oxoadipate. 2-Oxo-2,3-dihydrofuran-5-acetate + H2O <=> 3-Oxoadipate (R02991, EC 3.1.1.24). Catalysed by 3-oxoadipate enol-lactonase: IA203_09375.
* (S)-3-Hydroxybutanoyl-CoA => Acetoacetyl-CoA. (S)-3-Hydroxybutanoyl-CoA + NADP+ <=> Acetoacetyl-CoA + NADPH + H+ (R01976, EC 1.1.1.157). Catalysed by 3-hydroxybutyryl-CoA dehydrogenase: IA203_06315.

This pathway is Benzoate degradation - Corynebacterium wankanglinii.
KEGG pathway cwk00362
Class: Metabolism > Xenobiotics biodegradation and metabolism
